Glycolysis in Mangrovibacillus cuniculi

Class: Carbohydrate degradation. Proteins placed by automatic annotation (unreviewed entries).

Sub-pathway: D-glyceraldehyde 3-phosphate and glycerone phosphate from D-glucose
Step 2 of 4: glucose-6-phosphate isomerase (EC 5.3.1.9). Genes: pgi (G8O30_10400, A0A7S8HFW5)
  alpha-D-glucose 6-phosphate = beta-D-fructose 6-phosphate [RHEA:11816]
Step 3 of 4: 6-phosphofructokinase (EC 2.7.1.11). Genes: pfkA (G8O30_09605, A0A7S8CC19)
  beta-D-fructose 6-phosphate + ATP = beta-D-fructose 1,6-bisphosphate + ADP + H(+) [RHEA:16109]

Sub-pathway: D-glyceraldehyde 3-phosphate from glycerone phosphate
Step 1 of 1: triose-phosphate isomerase (EC 5.3.1.1). Genes: tpiA (G8O30_11040, A0A7S8CCG9)
  D-glyceraldehyde 3-phosphate = dihydroxyacetone phosphate [RHEA:18585]

Sub-pathway: pyruvate from D-glyceraldehyde 3-phosphate
Step 2 of 5: phosphoglycerate kinase (EC 2.7.2.3). Genes: pgk (G8O30_11045, A0A7S8CCH8)
  (2R)-3-phosphoglycerate + ATP = (2R)-3-phospho-glyceroyl phosphate + ADP [RHEA:14801]
Step 3 of 5: phosphoglycerate mutase (2,3-diphosphoglycerate-dependent) (EC 5.4.2.11); phosphoglycerate mutase (2,3-diphosphoglycerate-independent) (EC 5.4.2.12). Genes: gpmI (G8O30_11035, A0A7S8CCG3)
  (2R)-2-phosphoglycerate = (2R)-3-phosphoglycerate [RHEA:15901]
Step 4 of 5: phosphopyruvate hydratase (EC 4.2.1.11). Genes: eno (G8O30_11030, A0A7S8CCV1)
  (2R)-2-phosphoglycerate = phosphoenolpyruvate + H2O [RHEA:10164]
Step 5 of 5: pyruvate kinase (EC 2.7.1.40). Genes: pyk (G8O30_09600, A0A7S8CC01)
  pyruvate + ATP = phosphoenolpyruvate + ADP + H(+) [RHEA:18157]
